Propanoate degradation in Marinobacter flavimaris

Class: Organic acid metabolism. Proteins placed by automatic annotation (unreviewed entries).

Member: aconitate hydratase (EC 4.2.1.3); 2-methylisocitrate dehydratase (EC 4.2.1.99). Genes: DXI23_02525 (A0A3D8H8C4)
  citrate = D-threo-isocitrate [RHEA:10336]
  (2S,3R)-3-hydroxybutane-1,2,3-tricarboxylate = 2-methyl-cis-aconitate + H2O [RHEA:17941]
Member: methylisocitrate lyase (EC 4.1.3.30). Genes: prpB (DXI23_03565, A0A3D8H8I8)
  (2S,3R)-3-hydroxybutane-1,2,3-tricarboxylate = pyruvate + succinate [RHEA:16809]
Member: 2-methylcitrate dehydratase (EC 4.2.1.79). Genes: prpD (DXI23_03585, A0A3D8H7Q8)
  (2S,3S)-2-methylcitrate = 2-methyl-cis-aconitate + H2O [RHEA:17725]
